# Lipopolysaccharide biosynthesis - Polaribacter haliotis
KEGG pathway phal00540
Organism: Polaribacter haliotis (Prokaryotes > Bacteria > Bacteroidota > Polaribacter)
Derived from the reference map by orthology, which does not show that the pathway is active here.
Class: Metabolism > Glycan biosynthesis and metabolism

Lipopolysaccharide (LPS) is the major component of the outer membrane of Gram-negative bacteria consisting of three domains: a hydrophobic anchor called lipid A, a non-repeating core oligosaccharide (OS) and a repetitive glycan polymer called O-antigen or O-polysaccharide (O-PS). The enzymes for the biosynthesis of lipid A are well conserved among Gram-negative bacterial species. The core OS connecting lipid A with O-antigen is divided into inner and outer parts. Five core types, K-12 and R1-R4, are identified in Escherichia coli, with the common inner part composed of Kdo (ketodeoxyoctulosonic acid) and Hep (heptose) residues and the outer part made of various sugar residues. O-antigen is the most variable part used for serotyping of pathogenic Escherichia coli, where about 170 types are known. All three domains are involved in toxicity, pathogenicity, antimicrobial resistance and other activities.

## KDO2-lipid A biosynthesis, Raetz pathway, LpxL-LpxM type (module M00060, partly present)
1) UDP-N-acetyl-alpha-D-glucosamine => UDP-3-O-(3-hydroxytetradecanoyl)-N-acetylglucosamine. (3R)-3-Hydroxytetradecanoyl-[acyl-carrier protein] + UDP-N-acetyl-alpha-D-glucosamine <=> Acyl-carrier protein + UDP-3-O-(3-hydroxytetradecanoyl)-N-acetylglucosamine (R04567, EC 2.3.1.129). Catalysed by UDP-N-acetylglucosamine acyltransferase: lpxA (H9I45_03125).
2) UDP-3-O-(3-hydroxytetradecanoyl)-N-acetylglucosamine => UDP-3-O-(3-hydroxytetradecanoyl)-D-glucosamine. UDP-3-O-(3-hydroxytetradecanoyl)-N-acetylglucosamine + H2O <=> UDP-3-O-(3-hydroxytetradecanoyl)-D-glucosamine + Acetate (R04587, EC 3.5.1.108). Catalysed by UDP-3-O-[3-hydroxymyristoyl] N-acetylglucosamine deacetylase / 3-hydroxyacyl-[acyl-carrier-protein] dehydratase: H9I45_03130.
3) UDP-3-O-(3-hydroxytetradecanoyl)-D-glucosamine => UDP-2,3-bis(3-hydroxytetradecanoyl)glucosamine. UDP-3-O-(3-hydroxytetradecanoyl)-D-glucosamine + (3R)-3-Hydroxytetradecanoyl-[acyl-carrier protein] <=> UDP-2,3-bis(3-hydroxytetradecanoyl)glucosamine + Acyl-carrier protein (R04550, EC 2.3.1.191). Catalysed by UDP-3-O-[3-hydroxymyristoyl] glucosamine N-acyltransferase: H9I45_03115, lpxD (H9I45_03135).
4) UDP-2,3-bis(3-hydroxytetradecanoyl)glucosamine => Lipid X. UDP-2,3-bis(3-hydroxytetradecanoyl)glucosamine + H2O <=> UMP + Lipid X (R04549, EC 3.6.1.54). Catalysed by UDP-2,3-diacylglucosamine hydrolase: H9I45_10075.
5) UDP-2,3-bis(3-hydroxytetradecanoyl)glucosamine + Lipid X => Lipid A disaccharide. UDP-2,3-bis(3-hydroxytetradecanoyl)glucosamine + Lipid X <=> UDP + Lipid A disaccharide (R04606, EC 2.4.1.182). Catalysed by lipid-A-disaccharide synthase: lpxB (H9I45_13525).
6) Lipid A disaccharide => 2,3,2'3'-Tetrakis(3-hydroxytetradecanoyl)-D-glucosaminyl-1,6-beta-D-glucosamine 1,4'-bisphosphate. ATP + Lipid A disaccharide <=> ADP + 2,3,2'3'-Tetrakis(3-hydroxytetradecanoyl)-D-glucosaminyl-1,6-beta-D-glucosamine 1,4'-bisphosphate (R04657, EC 2.7.1.130). Catalysed by tetraacyldisaccharide 4'-kinase: lpxK (H9I45_05630).
7) 2,3,2'3'-Tetrakis(3-hydroxytetradecanoyl)-D-glucosaminyl-1,6-beta-D-glucosamine 1,4'-bisphosphate => 3-Deoxy-D-manno-octulosonyl-lipid IV(A). 2,3,2'3'-Tetrakis(3-hydroxytetradecanoyl)-D-glucosaminyl-1,6-beta-D-glucosamine 1,4'-bisphosphate + CMP-3-deoxy-D-manno-octulosonate <=> 3-Deoxy-D-manno-octulosonyl-lipid IV(A) + CMP (R04658, EC 2.4.99.12). Catalysed by 3-deoxy-D-manno-octulosonic-acid transferase: H9I45_12410.
8) 3-Deoxy-D-manno-octulosonyl-lipid IV(A) => KDO2-lipid IVA. 3-Deoxy-D-manno-octulosonyl-lipid IV(A) + CMP-3-deoxy-D-manno-octulosonate <=> KDO2-lipid IVA + CMP (R05074, EC 2.4.99.13). Catalysed by 3-deoxy-D-manno-octulosonic-acid transferase: H9I45_12410.
9) KDO2-lipid IVA => Lauroyl-KDO2-lipid IV(A). Dodecanoyl-[acyl-carrier protein] + KDO2-lipid IVA <=> Lauroyl-KDO2-lipid IV(A) + Acyl-carrier protein (R05146, EC 2.3.1.241). Catalysed by Kdo2-lipid IVA lauroyltransferase/acyltransferase: H9I45_00245.
10) Lauroyl-KDO2-lipid IV(A) => KDO2-lipid A. Reaction R05075. No gene is listed for this step.

## Further reactions
4'-Dephosphorylated 1-PEtN-KDO-lipid A => H. pylori KDO-lipid A. 4'-Dephosphorylated 1-PEtN-KDO-lipid A + H2O <=> H. pylori KDO-lipid A + (R)-3-(Tetradecanoyloxy)hexadecanoic acid (R12204, EC 3.1.1.-). Catalysed by lipid A 3-O-deacylase: H9I45_04910.
KDO2-lipid A => 3'-O-Deacylated KDO2-lipid A. KDO2-lipid A + H2O <=> 3'-O-Deacylated KDO2-lipid A + (R)-3-(Tetradecanoyloxy)tetradecanoic acid (R12196, EC 3.1.1.-). Catalysed by lipid A 3-O-deacylase: H9I45_04910.
D-Arabinose 5-phosphate => 3-Deoxy-D-manno-octulosonate 8-phosphate. 3-Deoxy-D-manno-octulosonate 8-phosphate + Orthophosphate <=> Phosphoenolpyruvate + D-Arabinose 5-phosphate + H2O (R03254, EC 2.5.1.55). Catalysed by 2-dehydro-3-deoxyphosphooctonate aldolase (KDO 8-P synthase): kdsA (H9I45_14315).
3-Deoxy-D-manno-octulosonate 8-phosphate => 3-Deoxy-D-manno-octulosonate. 3-Deoxy-D-manno-octulosonate 8-phosphate + H2O <=> 3-Deoxy-D-manno-octulosonate + Orthophosphate (R03350, EC 3.1.3.45). Catalysed by 3-deoxy-D-manno-octulosonate 8-phosphate phosphatase (KDO 8-P phosphatase): H9I45_03680.
3-Deoxy-D-manno-octulosonate => CMP-3-deoxy-D-manno-octulosonate. CTP + 3-Deoxy-D-manno-octulosonate <=> Diphosphate + CMP-3-deoxy-D-manno-octulosonate (R03351, EC 2.7.7.38). Catalysed by 3-deoxy-manno-octulosonate cytidylyltransferase (CMP-KDO synthetase): kdsB (H9I45_04265).
Octadecanoyl-[acyl-carrier protein] + H. pylori KDO2-lipid IVA <=> Stearoyl-KDO2-lipid IVA + Acyl-carrier protein (R12193, EC 2.3.1.-). Catalysed by Kdo2-lipid IVA lauroyltransferase/acyltransferase: H9I45_00245.
D-Arabinose 5-phosphate <=> D-Ribulose 5-phosphate (R01530, EC 5.3.1.13). Catalysed by arabinose-5-phosphate isomerase: H9I45_03305.
3-Deoxy-D-manno-octulosonyl-lipid IV(A) + CMP-3-deoxy-D-manno-octulosonate <=> Di[3-deoxy-D-manno-octulosonyl]-lipid IV(A) + CMP (R06285, EC 2.4.99.13). Catalysed by 3-deoxy-D-manno-octulosonic-acid transferase: H9I45_12410.

## Other genes on the map
H9I45_09930: O-antigen ligase family protein [K02847; EC 2.4.99.26]
